# Lysine biosynthesis - Kaistella haifensis
KEGG pathway khi00300
Organism: Kaistella haifensis (Prokaryotes > Bacteria > Bacteroidota > Kaistella)
Derived from the reference map by orthology, which does not show that the pathway is active here.
Class: Metabolism > Amino acid metabolism

## Lysine biosynthesis, succinyl-DAP pathway, aspartate => lysine (module M00016, partly present)
1. L-Aspartate => 4-Phospho-L-aspartate. ATP + L-Aspartate <=> ADP + 4-Phospho-L-aspartate (R00480, EC 2.7.2.4). Catalysed by aspartate kinase: EG338_06585; bifunctional aspartokinase / homoserine dehydrogenase 1: EG338_01880, EG338_09730.
2. 4-Phospho-L-aspartate => L-Aspartate 4-semialdehyde. L-Aspartate 4-semialdehyde + Orthophosphate + NADP+ <=> 4-Phospho-L-aspartate + NADPH + H+ (R02291, EC 1.2.1.11). Catalysed by aspartate-semialdehyde dehydrogenase: EG338_02555.
3. L-Aspartate 4-semialdehyde => (2S,4S)-4-Hydroxy-2,3,4,5-tetrahydrodipicolinate. L-Aspartate 4-semialdehyde + Pyruvate <=> (2S,4S)-4-Hydroxy-2,3,4,5-tetrahydrodipicolinate + H2O (R10147, EC 4.3.3.7). Catalysed by 4-hydroxy-tetrahydrodipicolinate synthase: EG338_07220.
4. (2S,4S)-4-Hydroxy-2,3,4,5-tetrahydrodipicolinate => 2,3,4,5-Tetrahydrodipicolinate. 2,3,4,5-Tetrahydrodipicolinate + NAD+ + H2O <=> (2S,4S)-4-Hydroxy-2,3,4,5-tetrahydrodipicolinate + NADH + H+ (R04198, EC 1.17.1.8). Catalysed by 4-hydroxy-tetrahydrodipicolinate reductase: dapB (EG338_08085). Alternatively: 2,3,4,5-Tetrahydrodipicolinate + NADP+ + H2O <=> (2S,4S)-4-Hydroxy-2,3,4,5-tetrahydrodipicolinate + NADPH + H+ (R04199, EC 1.17.1.8). Catalysed by 4-hydroxy-tetrahydrodipicolinate reductase: dapB.
5. 2,3,4,5-Tetrahydrodipicolinate => N-Succinyl-2-L-amino-6-oxoheptanedioate. Succinyl-CoA + 2,3,4,5-Tetrahydrodipicolinate + H2O <=> CoA + N-Succinyl-2-L-amino-6-oxoheptanedioate (R04365, EC 2.3.1.117). Catalysed by 2,3,4,5-tetrahydropyridine-2,6-dicarboxylate N-succinyltransferase: EG338_09090.
6. N-Succinyl-2-L-amino-6-oxoheptanedioate <=> N-Succinyl-LL-2,6-diaminoheptanedioate. N-Succinyl-LL-2,6-diaminoheptanedioate + 2-Oxoglutarate <=> N-Succinyl-2-L-amino-6-oxoheptanedioate + L-Glutamate (R04475, EC 2.6.1.17). Catalysed by acetylornithine/N-succinyldiaminopimelate aminotransferase: EG338_09220, EG338_12490.
7. N-Succinyl-LL-2,6-diaminoheptanedioate => LL-2,6-Diaminoheptanedioate. Reaction R02734. No gene is listed for this step.
8. LL-2,6-Diaminoheptanedioate <=> meso-2,6-Diaminoheptanedioate (R02735, EC 5.1.1.7). Catalysed by diaminopimelate epimerase: EG338_12635.
9. meso-2,6-Diaminoheptanedioate => L-Lysine. meso-2,6-Diaminoheptanedioate <=> L-Lysine + CO2 (R00451, EC 4.1.1.20). Catalysed by diaminopimelate decarboxylase: lysA (EG338_04235).

## Further reactions
  meso-2,6-Diaminoheptanedioate => UDP-N-acetylmuramoyl-L-alanyl-gamma-D-glutamyl-meso-2,6-diaminopimelate. ATP + UDP-N-acetylmuramoyl-L-alanyl-D-glutamate + meso-2,6-Diaminoheptanedioate <=> ADP + Orthophosphate + UDP-N-acetylmuramoyl-L-alanyl-gamma-D-glutamyl-meso-2,6-diaminopimelate (R02788, EC 6.3.2.13). Catalysed by UDP-N-acetylmuramoyl-L-alanyl-D-glutamate--2,6-diaminopimelate ligase: EG338_03280.
  UDP-N-acetylmuramoyl-L-alanyl-gamma-D-glutamyl-meso-2,6-diaminopimelate => UDP-N-acetylmuramoyl-L-alanyl-D-glutamyl-6-carboxy-L-lysyl-D-alanyl-D-alanine. ATP + UDP-N-acetylmuramoyl-L-alanyl-gamma-D-glutamyl-meso-2,6-diaminopimelate + D-Alanyl-D-alanine <=> ADP + Orthophosphate + UDP-N-acetylmuramoyl-L-alanyl-D-glutamyl-6-carboxy-L-lysyl-D-alanyl-D-alanine (R04617, EC 6.3.2.10). Catalysed by Alr-MurF fusion protein: EG338_03615; UDP-N-acetylmuramoyl-tripeptide--D-alanyl-D-alanine ligase: murF (EG338_07925).
  L-Homoserine <=> L-Aspartate 4-semialdehyde. L-Homoserine + NAD+ <=> L-Aspartate 4-semialdehyde + NADH + H+ (R01773, EC 1.1.1.3). Catalysed by bifunctional aspartokinase / homoserine dehydrogenase 1: EG338_01880, EG338_09730.
  L-Homoserine <=> L-Aspartate 4-semialdehyde. L-Homoserine + NADP+ <=> L-Aspartate 4-semialdehyde + NADPH + H+ (R01775, EC 1.1.1.3). Catalysed by bifunctional aspartokinase / homoserine dehydrogenase 1: EG338_01880, EG338_09730.
